GMP biosynthesis in Marinomonas piezotolerans

Class: Purine metabolism. Proteins placed by automatic annotation (unreviewed entries).

Sub-pathway: GMP from XMP (L-Gln route)
Step 1 of 1: GMP synthase (glutamine-hydrolyzing) (EC 6.3.5.2). Genes: guaA (DN730_17370, A0A370U4Z5)
  XMP + L-glutamine + ATP + H2O = GMP + L-glutamate + AMP + diphosphate + 2 H(+) [RHEA:11680]
